Glycerol degradation via glycerol kinase pathway in Sinomicrobium pectinilyticum

Class: Polyol metabolism. Proteins placed by automatic annotation (unreviewed entries).

Sub-pathway: sn-glycerol 3-phosphate from glycerol
Step 1 of 1: glycerol kinase (EC 2.7.1.30). Genes: glpK (ED312_05005, A0A3N0ET19)
  glycerol + ATP = sn-glycerol 3-phosphate + ADP + H(+) [RHEA:21644]
